A KEGG organism pathway
Organism: Fervidicoccus fontis (Prokaryotes > Archaea > Thermoproteota > Fervidicoccus)
Derived from the reference map by orthology, which does not show that the pathway is active here.

Reactions
- 3-Phospho-D-glycerate => 3-Phospho-D-glyceroyl phosphate. ATP + 3-Phospho-D-glycerate <=> ADP + 3-Phospho-D-glyceroyl phosphate (R01512, EC 2.7.2.3). Catalysed by phosphoglycerate kinase: FFONT_0408.
- 3-Phospho-D-glyceroyl phosphate => D-Glyceraldehyde 3-phosphate. D-Glyceraldehyde 3-phosphate + Orthophosphate + NAD+ <=> 3-Phospho-D-glyceroyl phosphate + NADH + H+ (R01061, EC 1.2.1.59). Catalysed by glyceraldehyde-3-phosphate dehydrogenase (NAD(P)+) (phosphorylating): FFONT_0242.
- 3-Phospho-D-glyceroyl phosphate => D-Glyceraldehyde 3-phosphate. D-Glyceraldehyde 3-phosphate + Orthophosphate + NADP+ <=> 3-Phospho-D-glyceroyl phosphate + NADPH + H+ (R01063, EC 1.2.1.59). Catalysed by glyceraldehyde-3-phosphate dehydrogenase (NAD(P)+) (phosphorylating): FFONT_0242.
- D-Glyceraldehyde 3-phosphate <=> Glycerone phosphate (R01015, EC 5.3.1.1). Catalysed by triosephosphate isomerase (TIM): FFONT_0900.
- D-Ribose 5-phosphate <=> D-Ribulose 5-phosphate (R01056, EC 5.3.1.6). Catalysed by ribose 5-phosphate isomerase A: FFONT_0862.
- Pyruvate => Phosphoenolpyruvate. ATP + Pyruvate + Orthophosphate <=> AMP + Phosphoenolpyruvate + Diphosphate (R00206, EC 2.7.9.1). Catalysed by pyruvate, orthophosphate dikinase: FFONT_0343.
- Oxaloacetate => Phosphoenolpyruvate. ATP + Oxaloacetate <=> ADP + Phosphoenolpyruvate + CO2 (R00341, EC 4.1.1.49). Catalysed by phosphoenolpyruvate carboxykinase (ATP): FFONT_0613.

This pathway is Carbon fixation in photosynthetic organisms - Fervidicoccus fontis.
KEGG pathway ffo00710
Class: Metabolism > Energy metabolism
